Organism: Xenopus tropicalis

Inferred computationally, by protein orthology, from the curated human pathway; names of forms and residue numbers follow that pathway's proteins.

Steps in order:

1. EGFR binds EGF ligand
Inputs: EGFR [plasma membrane] + EGF-like ligands [extracellular region]
Outputs: EGFR:EGF-like ligands [plasma membrane]
Where:
  EGF-like ligands = any of EGF, TGFA(40-89), AREG, BTC(32-111), HBEGF(63-148)
  EGFR:EGF-like ligands = complex of EGFR, EGF-like ligands
Evidence (PubMed): 8639530
Followed by: step 3
Leads on, in another pathway, to: ERBB4 forms heterodimers with EGFR

2. AAMP binds EGFR
Inputs: AAMP [cytosol] + EGFR [plasma membrane]
Outputs: EGFR:AAMP [plasma membrane]
Where:
  EGFR:AAMP = complex of AAMP, EGFR
Evidence (PubMed): 31075398, 12473591
Followed by: step 3

3. EGFR dimerization
Inputs: 2 EGFR:EGF-like ligands
Outputs: EGF-like ligands:EGFR dimer
Compartment: plasma membrane
Positive regulators: EGFR:AAMP
Where:
  EGF-like ligands:EGFR dimer = complex of 2 EGFR:EGF-like ligands
Evidence (PubMed): 31075398, 8639530
Followed by: step 4, step 6

4. Phosphorylation of EGFR by SRC kinase
Inputs: EGF-like ligands:EGFR dimer [plasma membrane] + 12 ATP [cytosol]
Outputs: 12 ADP [cytosol] + EGF-like ligands:p-6Y EGFR dimer [plasma membrane]
Catalyst: SRC-1 [plasma membrane], protein tyrosine kinase activity (active unit: SRC-1) (EC 2.7.10.2)
Where:
  EGF-like ligands:p-6Y EGFR dimer = complex of 2 EGF-like ligands, 2 p-6Y-EGFR (egfr)
  p-6Y-EGFR (egfr): with O4'-phospho-L-tyrosine at 1016, O4'-phospho-L-tyrosine at 1069, O4'-phospho-L-tyrosine at 1092, O4'-phospho-L-tyrosine at 1110, O4'-phospho-L-tyrosine at 1172, O4'-phospho-L-tyrosine at 1197
Evidence (PubMed): 8845374
Leads on, in another pathway, to: Phospholipase C-gamma1 binds to the activated EGF receptor; GRB2:GAB1 binds to phosphorylated EGFR; GRB2:SOS1 complex binds to EGF:EGFR complex

5. FAM83B, (FAM83A, FAM83D) bind EGFR
Inputs: EGFR [plasma membrane] + FAM83B,(FAM83A, FAM83D) [cytosol]
Outputs: EGFR:FAM83B,(FAM83A, FAM83D) [plasma membrane]
Where:
  FAM83B,(FAM83A, FAM83D) = any of FAM83B (sack1b), FAM83D (sack1d)
  EGFR:FAM83B,(FAM83A, FAM83D) = complex of EGFR, FAM83B,(FAM83A, FAM83D)
Evidence (PubMed): 23912460, 31037837, 22886302, 22886303, 35635086
Followed by: step 6

6. EGFR autophosphorylation
Inputs: EGF-like ligands:EGFR dimer [plasma membrane] + 12 ATP [cytosol]
Outputs: 12 ADP [cytosol] + EGF-like ligands:p-6Y EGFR dimer [plasma membrane]
Catalyst: EGF-like ligands:EGFR dimer [plasma membrane], protein tyrosine kinase activity (active unit: EGFR) (EC 2.7.10.2)
Positive regulators: EGFR:FAM83B,(FAM83A, FAM83D) [plasma membrane]
Evidence (PubMed): 23912460, 2022652, 22886302, 22886303, 1688559, 35635086, 2543678
Leads on, in another pathway, to: Phospholipase C-gamma1 binds to the activated EGF receptor; GRB2:GAB1 binds to phosphorylated EGFR; NOTCH3 binds activated EGFR; GRB2:SOS1 complex binds to EGF:EGFR complex

Genes (sub-pathways included) (27): LOC101732936, aamp, areg, arhgef7, btc, cdc42, egf, egfr, gab1, grb2, hbegf, pag1, pik3ca, pik3r1, plcg1, ptpn11, ptpn12, rps27a, sack1b, sack1d, sos1, spry1, spry2, src, tgfa, uba52, ubc

Name of the pathway: Signaling by EGFR
Reactome R-XTR-177929; GO: epidermal growth factor receptor signaling pathway (GO:0007173)

Part of: Signaling by Receptor Tyrosine Kinases
Sub-pathways:
- EGFR interacts with phospholipase C-gamma
- GAB1 signalosome
- SHC1 events in EGFR signaling
- GRB2 events in EGFR signaling
- EGFR downregulation

Evidence (PubMed): 27221039, 10404636, 34206026, 10459005, 21252999, 36191627, 15142631, 12297041